Organism: Erigeron canadensis
Source: MapMan bin assignment (PLAZA 5.0)

Writer component BMI1 (2):
ECA236G5013, ECA248G2621

Writer component RING1 (2):
ECA236G2577, ECA236G3576

Regulatory component EMF1 (1):
ECA233G1986

Component LHP1 (2):
ECA248G2234, ECA236G3956

LHP1-regulatory component ELP1 (1):
ECA232G0673

MapMan bin: Chromatin organisation > post-translational histone modification > PRC1 bifunctional histone ubiquitination and methylation reader complex > core components
Identifier: 12.3.6.1
Parent bin: Chromatin organisation > post-translational histone modification > PRC1 bifunctional histone ubiquitination and methylation reader complex
Child terms with annotated genes: Chromatin organisation > post-translational histone modification > PRC1 bifunctional histone ubiquitination and methylation reader complex > core components > modification writer component BMI1 (2); Chromatin organisation > post-translational histone modification > PRC1 bifunctional histone ubiquitination and methylation reader complex > core components > modification writer component RING1 (2); Chromatin organisation > post-translational histone modification > PRC1 bifunctional histone ubiquitination and methylation reader complex > core components > regulatory component EMF1 (1); Chromatin organisation > post-translational histone modification > PRC1 bifunctional histone ubiquitination and methylation reader complex > core components > modification reader component LHP1 (2); Chromatin organisation > post-translational histone modification > PRC1 bifunctional histone ubiquitination and methylation reader complex > core components > LHP1-regulatory component ELP1 (1)
